AGORA2 Paenibacillus rubinfantis DSM 101191: Nucleotide interconversion
Organism: Paenibacillus rubinfantis DSM 101191
68 reactions and 49 genes.
Reactions are grouped by the subsystem they have in other AGORA2 strains.

1. 2,3-Cyclic UMP 3-nucleotidohydrolase, EC 3.1.4.16
   2,3-cyclic UMP(1-) + Water → 3-UMP(2-) + proton  (cytoplasm)
   Genes: BN3277_RS06125 or BN3277_RS06800
   MetaNetX MNXR34

2. 2,3-Cyclic CMP 3-nucleotidohydrolase, EC 3.1.4.16
   2,3-Cyclic CMP + Water → 3-cmp + proton  (cytoplasm)
   Genes: BN3277_RS06800 or BN3277_RS06125
   MetaNetX MNXR35

3. 2,3-Cyclic AMP 3-nucleotidohydrolase, EC 3.1.4.16
   2,3-Cyclic AMP + Water → 3-AMP(2-) + proton  (cytoplasm)
   Genes: BN3277_RS06800 or BN3277_RS06125
   MetaNetX MNXR36

4. 2,3-Cyclic GMP 3-nucleotidohydrolase, EC 3.1.4.16
   2,3-Cyclic GMP + Water → 3-GMP + proton  (cytoplasm)
   Genes: BN3277_RS06800 or BN3277_RS06125
   MetaNetX MNXR37

5. Adenylate Kinase, EC 2.7.4.3
   AMP + ATP ⇌ 2 ADP  (cytoplasm)
   Genes: BN3277_RS00280
   Rhea 12976; KEGG R00127; MetaNetX MNXR95450

6. adenylate kinase (Inorganic triphosphate), EC 2.7.4.3
   AMP + triphosphate(5-) ⇌ ADP + Diphosphate  (cytoplasm)
   Genes: BN3277_RS00280
   MetaNetX MNXR480

7. Adenylate Cyclase, EC 4.6.1.1
   ATP → 3,5-cyclic AMP(1-) + Diphosphate  (cytoplasm)
   Genes: BN3277_RS22645 or BN3277_RS24085 or BN3277_RS16020
   Rhea 15392; KEGG R00089; MetaNetX MNXR95444

8. ADPribose Diphosphatase, EC 3.6.1.13
   ADPribose + Water → AMP + 2 proton + alpha-D-Ribose 5-phosphate  (cytoplasm)
   Genes: BN3277_RS13755 or BN3277_RS18300 or BN3277_RS05610
   MetaNetX MNXR95480

9. Adenylosuccinate Synthase, EC 6.3.4.4
   L-aspartate + GTP + IMP → N6-(1,2-Dicarboxyethyl)-AMP + GDP + 2 proton + hydrogenphosphate  (cytoplasm)
   Genes: BN3277_RS05280
   Rhea 15756; KEGG R01135; MetaNetX MNXR95495

10. Ap4A Hydrolase, Asymmetrically, EC 3.6.1.17
   P(1),P(4)-bis(5-adenosyl) tetraphosphate(4-) + Water → AMP + ATP + 2 proton  (cytoplasm)
   Genes: BN3277_RS15760

11. 3, 5-Bisphosphate Nucleotidase, EC 3.1.3.7, 3.1.3.97
   Water + adenosine 3,5-bismonophosphate(4-) → AMP + hydrogenphosphate  (cytoplasm)
   Rhea 10043; KEGG R00188; MetaNetX MNXR96321

12. ATPcytidine 5-Phosphotransferase, EC 2.7.1.213, 2.7.1.48
   ATP + Cytidine → ADP + CMP + proton  (cytoplasm)
   Genes: BN3277_RS09465
   Rhea 24677; KEGG R00513; MetaNetX MNXR97041

13. cytidine kinase (GTP), EC 2.7.1.213, 2.7.1.48
   Cytidine + GTP → CMP + GDP + proton  (cytoplasm)
   Genes: BN3277_RS09465
   Rhea 28165; KEGG R00517; MetaNetX MNXR97042

14. Cytidylate Kinase (CMP), EC 2.7.4.14, 2.7.4.25
   ATP + CMP ⇌ ADP + CDP  (cytoplasm)
   Genes: BN3277_RS13405
   Rhea 11603; KEGG R00512; MetaNetX MNXR97047

15. Nucleoside-Diphosphate Kinase (ATP:CDP), EC 2.7.4.6
   ATP + CDP ⇌ ADP + CTP  (cytoplasm)
   Genes: BN3277_RS13300
   Rhea 25240; KEGG R00570; MetaNetX MNXR101936

16. Nucleoside triphosphate pyrophosphorylase (ctp), EC 3.6.1.65, 3.6.1.8, 3.6.1.9
   CTP + Water → CMP + proton + Diphosphate  (cytoplasm)
   Genes: BN3277_RS00640

17. ribonucleoside-triphosphate reductase (CTP), EC 1.17.4.2
   CTP + Reduced thioredoxin → dCTP + Water + Oxidized thioredoxin  (cytoplasm)
   Genes: BN3277_RS10595
   KEGG R02022; MetaNetX MNXR104076

18. Nucleoside-Diphosphate Kinase (ATP:dCDP), EC 2.7.4.6
   ATP + dCDP ⇌ ADP + dCTP  (cytoplasm)
   Genes: BN3277_RS13300
   Rhea 27681; KEGG R02326; MetaNetX MNXR101939

19. Ribonucleoside-Diphosphate Reductase (CDP), EC 1.17.4.1
   CDP + Reduced thioredoxin → dCDP + Water + Oxidized thioredoxin  (cytoplasm)
   Genes: BN3277_RS10580 or BN3277_RS10585
   KEGG R02024; MetaNetX MNXR104064

20. Cytidylate Kinase (dCMP), EC 2.7.4.13, 2.7.4.14, 2.7.4.25
   ATP + dCMP ⇌ ADP + dCDP  (cytoplasm)
   Genes: BN3277_RS13405
   Rhea 25097; KEGG R01665; MetaNetX MNXR97053

21. Deoxyuridine Kinase (ATP:Deoxyuridine), EC 2.7.1.145, 2.7.1.21
   ATP + Deoxyuridine → ADP + dUMP + proton  (cytoplasm)
   Genes: BN3277_RS24565
   Rhea 28209; KEGG R02099; MetaNetX MNXR97817

22. Thymidylate Synthase, EC 2.1.1.45
   dUMP + 5,10-Methylenetetrahydrofolate → 7,8-Dihydrofolate + dTMP  (cytoplasm)
   Genes: BN3277_RS11780
   KEGG R02101; MetaNetX MNXR104889

23. DTMP Kinase, EC 2.7.4.12, 2.7.4.13, 2.7.4.9
   ATP + dTMP → ADP + dTDP  (cytoplasm)
   Genes: BN3277_RS00780
   Rhea 13520; KEGG R02094; MetaNetX MNXR97804

24. Nucleoside-Diphosphate Kinase (ATP:dTDP), EC 2.7.4.6
   ATP + dTDP ⇌ ADP + dTTP  (cytoplasm)
   Genes: BN3277_RS13300
   Rhea 27685; KEGG R02093; MetaNetX MNXR101937

25. Nucleoside triphosphate pyrophosphorylase (dttp), EC 3.6.1.19
   dTTP + Water → dTMP + proton + Diphosphate  (cytoplasm)
   Genes: BN3277_RS00640
   MetaNetX MNXR3902

26. ATP:dUMP Phosphotransferase, EC 3.2.1.18
   ATP + dUMP ⇌ ADP + dUDP  (cytoplasm)
   Genes: BN3277_RS00780
   MetaNetX MNXR70065

27. Nucleoside-Diphosphate Kinase (ATP:dUDP), EC 2.7.4.6
   ATP + dUDP ⇌ ADP + dUTP  (cytoplasm)
   Genes: BN3277_RS13300
   Rhea 28585; KEGG R02331; MetaNetX MNXR101938

28. Deoxyuridine Phosphorylase, EC 2.4.2.1, 2.4.2.2, 2.4.2.3, 2.4.2.4
   Deoxyuridine + hydrogenphosphate ⇌ 2-Deoxy-D-ribose 1-phosphate + uracil  (cytoplasm)
   Genes: BN3277_RS13585 or BN3277_RS13720 or BN3277_RS13715
   Rhea 22827; KEGG R02484; MetaNetX MNXR97818

29. IMP Dehydrogenase, EC 1.1.1.205
   Water + IMP + Nicotinamide adenine dinucleotide → proton + Nicotinamide adenine dinucleotide - reduced + Xanthosine 5-phosphate  (cytoplasm)
   Genes: BN3277_RS01050
   Rhea 11711; KEGG R01130; MetaNetX MNXR100830

30. GMP Synthase, EC 6.3.5.2
   ATP + L-glutamine + Water + Xanthosine 5-phosphate → AMP + L-glutamate + GMP + 2 proton + Diphosphate  (cytoplasm)
   Genes: BN3277_RS11375 or BN3277_RS11375
   Rhea 11683; KEGG R01231; MetaNetX MNXR100384

31. Guanylate Kinase (GMP:ATP), EC 2.7.4.8
   ATP + GMP ⇌ ADP + GDP  (cytoplasm)
   Genes: BN3277_RS14395 or BN3277_RS06530
   Rhea 20783; KEGG R00332; MetaNetX MNXR100144

32. guanylate kinase (GMPdATP), EC 2.7.4.8
   dATP + GMP ⇌ dADP + GDP  (cytoplasm)
   Genes: BN3277_RS14395 or BN3277_RS06530
   MetaNetX MNXR69139

33. Nucleoside-Diphosphate Kinase (ATP:dADP), EC 2.7.4.6
   ATP + dADP ⇌ ADP + dATP  (cytoplasm)
   Genes: BN3277_RS13300
   Rhea 27677; KEGG R01137; MetaNetX MNXR101940

34. ATP:AMP Phosphotransferase Ec:2.7.4.11
   ATP + dAMP(2-) ⇌ ADP + dADP  (cytoplasm)
   Genes: BN3277_RS00280
   MetaNetX MNXR68634

35. 5-Nucleotidase (GMP), EC 3.1.3.5
   GMP + Water → Guanosine + hydrogenphosphate  (cytoplasm)
   Genes: BN3277_RS11470 or BN3277_RS17105
   Rhea 27717; KEGG R01227; MetaNetX MNXR100381

36. 5-Nucleotidase (XMP), EC 3.1.3.5
   Water + Xanthosine 5-phosphate → hydrogenphosphate + xanthosine  (cytoplasm)
   Genes: BN3277_RS11470 or BN3277_RS17105
   Rhea 28533; KEGG R02719; MetaNetX MNXR102029

37. Purine-Nucleoside Phosphorylase (Xanthosine), EC 2.4.2.-, 2.4.2.1
   hydrogenphosphate + xanthosine ⇌ alpha-D-Ribose 1-phosphate + Xanthine  (cytoplasm)
   Genes: BN3277_RS13585 or BN3277_RS13720
   Rhea 27641; KEGG R02297; MetaNetX MNXR103349

38. Purine-Nucleoside Phosphorylase (Adenosine), EC 2.4.2.1
   Adenosine + hydrogenphosphate ⇌ Adenine + alpha-D-Ribose 1-phosphate  (cytoplasm)
   Genes: BN3277_RS13720 or BN3277_RS13585
   Rhea 27645; KEGG R01561; MetaNetX MNXR103343

39. adenine deaminase, EC 3.5.4.2
   Adenine + Water + proton → Hypoxanthine + Ammonium  (cytoplasm)
   Genes: BN3277_RS08700
   Rhea 23691; KEGG R01244; MetaNetX MNXR95443

40. hypoxanthine dehydrogenase, EC 1.17.1.4
   Water + Hypoxanthine + Nicotinamide adenine dinucleotide → proton + Nicotinamide adenine dinucleotide - reduced + Xanthine  (cytoplasm)
   Genes: BN3277_RS01465 or BN3277_RS13625 or BN3277_RS01480 or BN3277_RS13630 or BN3277_RS13620
   Rhea 24673; KEGG R01768; MetaNetX MNXR100747

41. Nucleoside-Diphosphate Kinase (ATP:GDP), EC 2.7.4.6
   ATP + GDP ⇌ ADP + GTP  (cytoplasm)
   Genes: BN3277_RS13300
   Rhea 27689; KEGG R00330; MetaNetX MNXR96119

42. Nucleoside-Diphosphate Kinase (ATP:UDP), EC 2.7.4.6
   ATP + UDP ⇌ ADP + UTP  (cytoplasm)
   Genes: BN3277_RS13300
   Rhea 25101; KEGG R00156; MetaNetX MNXR101935

43. CTP Synthase (NH3), EC 6.3.4.2
   ATP + Ammonium + UTP → ADP + CTP + 2 proton + hydrogenphosphate  (cytoplasm)
   Genes: BN3277_RS00885
   Rhea 16600; KEGG R00571; MetaNetX MNXR96944

44. UTPcytidine 5-phosphotransferase, EC 2.7.1.48
   Cytidine + UTP → CMP + proton + UDP  (cytoplasm)
   Genes: BN3277_RS09465
   MetaNetX MNXR73672

45. Nucleoside triphosphate pyrophosphorylase (utp), EC 3.6.1.8, 3.6.1.9
   Water + UTP → proton + Diphosphate + UMP  (cytoplasm)
   Genes: BN3277_RS00640

46. UMP Kinase, EC 2.7.4.14, 2.7.4.22, 2.7.4.4
   ATP + UMP ⇌ ADP + UDP  (cytoplasm)
   Genes: BN3277_RS18590
   KEGG R00158; MetaNetX MNXR105118

47. ribonucleoside-triphosphate reductase (UTP), EC 1.17.4.2
   Reduced thioredoxin + UTP → dUTP + Water + Oxidized thioredoxin  (cytoplasm)
   Genes: BN3277_RS10595
   KEGG R02023; MetaNetX MNXR104079

48. 5-Nucleotidase (DIMP)
   2-deoxyinosine 5-phosphate(2-) + Water → Deoxyinosine + hydrogenphosphate  (cytoplasm)
   Genes: BN3277_RS12470
   MetaNetX MNXR102031

49. 5-Nucleotidase (AMP), EC 3.1.3.5
   AMP + Water → Adenosine + hydrogenphosphate  (cytoplasm)
   Genes: BN3277_RS11470
   Rhea 29378; KEGG R00183; MetaNetX MNXR102037

50. nucleoside-triphosphatase (GTP), EC 3.6.1.15, 3.6.1.5, 3.6.5.1
   GTP + Water → GDP + proton + hydrogenphosphate  (cytoplasm)
   Genes: BN3277_RS14345 or BN3277_RS18175

51. Nucleoside triphosphate pyrophosphorylase (atp), EC 3.6.1.8, 3.6.1.9
   ATP + Water → AMP + proton + Diphosphate  (cytoplasm)
   Genes: BN3277_RS00640

52. guanosine-3,5-bis(diphosphate) 3-diphosphatase, EC 3.1.7.2
   Water + Guanosine 3,5-bis(diphosphate) → GDP + Diphosphate  (cytoplasm)
   Genes: BN3277_RS17345 or BN3277_RS04310
   MetaNetX MNXR69771

53. Ribonucleoside-Diphosphate Reductase (ADP), EC 1.17.4.1
   ADP + Reduced thioredoxin → dADP + Water + Oxidized thioredoxin  (cytoplasm)
   Genes: BN3277_RS10580 or BN3277_RS10585
   KEGG R02017; MetaNetX MNXR104060

54. Ribonucleoside-Diphosphate Reductase (GDP), EC 1.17.4.1
   GDP + Reduced thioredoxin → dGDP + Water + Oxidized thioredoxin  (cytoplasm)
   Genes: BN3277_RS10580 or BN3277_RS10585 or BN3277_RS11550 or BN3277_RS04405 or BN3277_RS09910
   KEGG R02019; MetaNetX MNXR104062

55. Deoxyguanylate Kinase (dGMP:ATP), EC 2.7.4.12, 2.7.4.13, 2.7.4.8
   ATP + dGMP ⇌ ADP + dGDP  (cytoplasm)
   Genes: BN3277_RS06530 or BN3277_RS14395
   Rhea 12700; KEGG R02090; MetaNetX MNXR97320

56. Nucleoside-Diphosphate Kinase (ATP:dGDP), EC 2.7.4.6
   ATP + dGDP ⇌ ADP + dGTP  (cytoplasm)
   Genes: BN3277_RS13300
   Rhea 27693; KEGG R01857; MetaNetX MNXR96118

57. Nucleoside triphosphate pyrophosphorylase (dgtp), EC 3.6.1.-, 3.6.1.19, 3.6.1.9
   dGTP + Water → dGMP + proton + Diphosphate  (cytoplasm)
   Genes: BN3277_RS00640

58. 5-Nucleotidase (dGMP), EC 3.1.3.5, 3.1.3.89
   dGMP + Water → Deoxyguanosine + hydrogenphosphate  (cytoplasm)
   Genes: BN3277_RS11470 or BN3277_RS12470 or BN3277_RS17105
   Rhea 29382; KEGG R01968; MetaNetX MNXR102038

59. ATP:Deoxyguanosine 5-Phosphotransferase, EC 2.7.1.113
   ATP + Deoxyguanosine → ADP + dGMP + proton  (cytoplasm)
   Genes: BN3277_RS08220 and BN3277_RS08225
   MetaNetX MNXR1527

60. Ribonucleoside-Diphosphate Reductase (UDP), EC 1.17.4.1
   Reduced thioredoxin + UDP → dUDP + Water + Oxidized thioredoxin  (cytoplasm)
   Genes: BN3277_RS10580 or BN3277_RS10585
   KEGG R02018; MetaNetX MNXR104066

61. ribonucleoside-triphosphate reductase (ATP), EC 1.17.4.2
   ATP + Reduced thioredoxin → dATP + Water + Oxidized thioredoxin  (cytoplasm)
   Genes: BN3277_RS10595
   KEGG R02014; MetaNetX MNXR104070

62. ribonucleoside-triphosphate reductase (GTP), EC 1.17.4.2
   GTP + Reduced thioredoxin → dGTP + Water + Oxidized thioredoxin  (cytoplasm)
   Genes: BN3277_RS10595
   KEGG R02020; MetaNetX MNXR104073

63. Sulfate Adenylyltransferase, EC 2.7.7.4
   ATP + proton + sulfate → 5-adenylyl sulfate(2-) + Diphosphate  (cytoplasm)
   Genes: BN3277_RS00350
   KEGG R00529; MetaNetX MNXR104240

64. Thymidine Kinase (ATP:Thymidine), EC 2.7.1.145, 2.7.1.21
   ATP + Thymidine → ADP + dTMP + proton  (cytoplasm)
   Genes: BN3277_RS24565
   KEGG R01567; MetaNetX MNXR104885

65. ITPcytidine 5-phosphotransferase, EC 2.7.4.14
   Cytidine + ITP(3-) → CMP + proton + IDP(3-)  (cytoplasm)
   Genes: BN3277_RS09465
   MetaNetX MNXR73711

66. Nucleoside-Diphosphate Kinase (ATP:IDP), EC 2.7.4.6
   ATP + IDP(3-) ⇌ ADP + ITP(3-)  (cytoplasm)
   Genes: BN3277_RS13300
   Rhea 30350; KEGG R00722; MetaNetX MNXR101941

67. Deoxyadenosine Kinase, EC 2.7.1.145, 2.7.1.74, 2.7.1.76
   ATP + 2-deoxyadenosine → ADP + dAMP(2-) + proton  (cytoplasm)
   Genes: BN3277_RS08225 and BN3277_RS08220
   Rhea 23455; KEGG R02089; MetaNetX MNXR97079

68. 5-Nucleotidase (dAMP), EC 3.1.3.5, 3.1.3.89
   dAMP(2-) + Water → 2-deoxyadenosine + hydrogenphosphate  (cytoplasm)
   Genes: BN3277_RS11470 or BN3277_RS17105
   Rhea 29374; KEGG R02088; MetaNetX MNXR102036

Genes: BN3277_RS06125, BN3277_RS06800, BN3277_RS08700, BN3277_RS00280, BN3277_RS22645, BN3277_RS24085, BN3277_RS16020, BN3277_RS13755, BN3277_RS18300, BN3277_RS05610, BN3277_RS05280, BN3277_RS15760, BN3277_RS00885, BN3277_RS09465, BN3277_RS13405, BN3277_RS08225, BN3277_RS08220, BN3277_RS06530, BN3277_RS14395, BN3277_RS00780, BN3277_RS24565, BN3277_RS13585, BN3277_RS13720, BN3277_RS13715, BN3277_RS11375, BN3277_RS01465, BN3277_RS13625, BN3277_RS01480, BN3277_RS13630, BN3277_RS13620, BN3277_RS01050, BN3277_RS13300, BN3277_RS11470, BN3277_RS17105, BN3277_RS12470, BN3277_RS14345, BN3277_RS18175, BN3277_RS00640, BN3277_RS17345, BN3277_RS04310, BN3277_RS10580, BN3277_RS10585, BN3277_RS11550, BN3277_RS04405, BN3277_RS09910, BN3277_RS10595, BN3277_RS00350, BN3277_RS11780, BN3277_RS18590